EMBL GEMs Nitrosococcus halophilus Nc 4: Exchange and demand reactions
Organism: Nitrosococcus halophilus Nc 4
98 reactions.

Boundary reactions, extracellular space, both ways: D-Glucose; H2O; H+; L-Leucine; 3-Methylbutanoic acid; L-alanine-D-glutamate-meso-2,6-diaminoheptanedioate; 4-Hydroxybenzoate; Chloride; Acetaldehyde; Acetate; Choline; Phosphate; Ammonium; L-Malate; D-Alanyl-D-alanine; D-Alanine; L-Arginine; Maltose; N-Acetyl-D-glucosamine(anhydrous)N-Acetylmuramic acid; Fe3+; L-Lysine; Ornithine; Potassium; L-Proline; Methanol; Butyrate (n-C4:0); Benzoate; Calcium; Citrate; Magnesium; Mn2+; Co2+; Zinc; Succinate; Formate; Oxalate; CO2; Cu2+; Cu+; O2; L-Glutamate; Ethanolamine; Ethanol; H2; Fe2+; Enterochelin; Fe-enterobactin; D-Fructose; Sn-Glycero-3-phosphoethanolamine; D-Gluconate; D-Glucuronate; Glycine betaine; Glycerol; 4-Amino-4-deoxy-L-arabinose modified core oligosaccharide lipid A (G. metallireducens, variant 2); Guanine; Hydrogen sulfide; L-Histidine; 4-Hydroxyphenylacetate; Hypoxanthine; Hexanoate (n-C6:0); Isobutyrate; L-Isoleucine; Indole; Myo-Inositol; KDO(2)-lipid IV(A); L-Lactate; Maltoheptaose; L-Methionine; Molybdate; Nitrite; Nitrate; Undecaprenyl diphosphate galactose-rhamnose-mannose-abequose-acetyl; Propionate (n-C3:0); Phenylpropanoate; L-Prolinylglycine; Putrescine; Pyruvate; Sulfate; L-Valine; Spermidine; D-Ribose; Salmochelin-S4-Fe-III; Salmochelin-S4; Sulfite; Sulfur; Toluene; Trehalose; Thiosulfate; Xanthosine; D-Xylose.
Boundary reactions, cytosol, leaves the system: 2-Octaprenyl-6-hydroxyphenol; P-Cresol; 4-Hydroxy-benzyl alcohol; 5'-deoxyribose; Bis-molybdopterin guanine dinucleotide; Heme O; Lipoate (protein bound); Siroheme.